Threonine biosynthesis in Actinokineospora UTMC 2448

Genome GCF_024760565.1 (Actinomycetota); 3 of 3 orthologous groups present.

- ThrB, Homoserine kinase (COG0083; EC 2.7.1.39): Actkin_RS25805 (WP_189213565.1, 290 aa)
  L-homoserine + ATP = O-phospho-L-homoserine + ADP + H(+)
- SrkA, Homoserine kinase (COG2334; EC 2.7.1.39): Actkin_RS04475 (WP_258906057.1, 262 aa), Actkin_RS04600 (WP_258906080.1, 311 aa)
  L-homoserine + ATP = O-phospho-L-homoserine + ADP + H(+)
- ThrC, Threonine synthase (COG0498; EC 4.2.3.1): Actkin_RS07000 (WP_258906426.1, 417 aa), Actkin_RS25810 (WP_258904555.1, 358 aa)
  O-phospho-L-homoserine + H2O = L-threonine + phosphate
